One subsystem of 13616 (GEMsforTrophicLevels), a genome-scale metabolic model of Monodelphis domestica: 75 reactions and 40 genes.

reaction | equation | compartment | EC | gene rule | PMID
HMR_4681 | H+ + phenylalanine -> CO2 + phenethylamine | cytosol | 4.1.1.28 | DDC | -
HMR_4682 | H2O + O2 + phenethylamine -> H+ + H2O2 + NH3 + phenylacetaldehyde | cytosol | 1.4.3.4, 1.4.3.21 | AOC1 or LOC100011232 or MAOB or ENSMODG00000021093 or LOC107651099 | -
HMR_4683 | H2O + NAD+ + phenylacetaldehyde -> 2 H+ + NADH + phenylacetate | cytosol | 1.2.1.5, 1.2.1.39 | LOC100020100 or LOC100020131 or ALDH1A3 or ALDH3B1 | 15230339
HMR_4686 | 2 H+ + NADPH + phenylacetate <-> H2O + NADP+ + phenylacetaldehyde | cytosol | 1.2.1.5 | LOC100020100 or LOC100020131 or ALDH1A3 or ALDH3B1 | 17379813, 18621017
Formation of Tyraminium | H+ + NADPH + O2 + phenethylamine -> H2O + NADP+ + tyramine | cytosol | - | - | 23683503
HMR_8535 | PAPS + tyramine -> H+ + PAP + tyramine-O-sulfate | cytosol | 2.8.2.1 | LOC103105375 or ENSMODG00000003571 or LOC100033268 or ENSMODG00000040177 or ENSMODG00000049113 | -
Formation of Dopamine | H+ + NADPH + O2 + tyramine -> dopamine + H2O + NADP+ | cytosol | - | - | 23683503
HMR_7689 | dopamine + PAPS -> dopamine-3-O-sulfate + H+ + PAP | cytosol | 2.8.2.1 | LOC103105375 or ENSMODG00000003571 or LOC100033268 or ENSMODG00000040177 or ENSMODG00000049113 | -
Dopamine 4-O-Sulfotransferase | dopamine + PAPS -> H+ + PAP + Dopamine 4-O-Sulphate | cytosol | 2.8.2.1 | LOC103105375 or ENSMODG00000003571 or LOC100033268 or ENSMODG00000040177 or ENSMODG00000049113 | 23683503
Dopamine 4-O-Glucuronidation | dopamine + UDP-glucuronate -> H+ + UDP + Dopamine-4-O-Glucuronide | cytosol | 2.4.1.17 | (CHPF and CHSY1) or CSGALNACT2 or CSGALNACT1 | 19116261
Dopamine 3-O-Glucuronidation | dopamine + UDP-glucuronate -> H+ + UDP + Dopamine-3-O-Glucuronide | cytosol | 2.4.1.17 | (CHPF and CHSY1) or CSGALNACT2 or CSGALNACT1 | 23683503
Tyrosinase: Dopamine Oxidation | 2 dopamine + O2 -> 2 dopamine-O-quinone + 2 H2O | cytosol | 1.14.18.1 | TYR | 10563835
Dopamine-O-Quinone Oxidase | dopamine-O-quinone + H2O2 -> H2O + 6-Hydroxydopamine-Quinone | cytosol | - | - | 10563835
Dopamine-O-Quinone Cysteine Addition | cysteine + dopamine-O-quinone -> 5-S-Cysteinyldopamine | cytosol | - | - | 9952424
HMR 4702 | homogentisate + NADPH + O2 -> CO2 + gentisate aldehyde + H2O + NADP+ | cytosol | 4.1.1.- | - | -
HMR_4703 | gentisate aldehyde + H2O + NAD+ -> 2,5-dihydroxybenzoate + 2 H+ + NADH | cytosol | 1.2.1.29 | AOX1 | 11569919, 16143537
HMR_4704 | gentisate aldehyde + H2O + O2 -> 2,5-dihydroxybenzoate + H+ + H2O2 | cytosol | 1.2.3.1 | AOX1 | 11569919, 16143537
HMR_7701 | H+ + NADPH + O2 -> H2O2 + NADP+ | cytosol | 1.11.1.-, 1.6.3.1 | DUOX1 or DUOX2 | -
HMR_8094 | noradrenaline + PAPS -> H+ + norepinephrine sulfate + PAP | cytosol | - | LOC103105375 or ENSMODG00000003571 or LOC100033268 or ENSMODG00000040177 or ENSMODG00000049113 | -
HMR_8529 | H2O + methylamine + O2 -> formaldehyde + H+ + H2O2 + NH3 | cytosol | 1.4.3.6, 1.4.3.21, 1.4.3.22 | AOC1 or LOC100011232 or LOC107651099 | -
HMR_3935 | formaldehyde + GSH <-> hydroxymethylglutathione | cytosol | 4.4.1.22 | HMGCL | -
HMR_8530 | formaldehyde + GSH + NAD+ <-> formylglutathione + H+ + NADH | cytosol | 1.1.1.1 | ADHFE1 or LOC100015858 or LOC100015889 or ENSMODG00000025138 | -
HMR_8534 | PAPS + triiodothyronine -> 3,5,3-triiodothyronine-4-sulfate + H+ + PAP | cytosol | 2.8.2.1 | LOC103105375 or ENSMODG00000003571 or LOC100033268 or ENSMODG00000040177 or ENSMODG00000049113 | -
HMR_8541 | O2 + 2 tyrosine -> 2 L-dopa | cytosol | 1.14.18.1 | TYR | -
HMR_8542 | 2 L-dopa + O2 -> 2 H2O + 2 L-dopaquinone | cytosol | 1.14.18.1 | TYR | -
HMR_8630 | 2 4-coumarate + O2 -> 2 caffeate | cytosol | 1.14.18.1 | TYR | -
Methylamine Oxidase | H2O + methylamine + O2 -> formaldehyde + H2O2 + NH4+ | cytosol | 1.4.3.6 | AOC1 or LOC100011232 or LOC107651099 | 11136547, 14715500, 9131641
Tyrosinase | 5,6-dihydroxyindole-2-carboxylate -> Melanin | cytosol | - | TYRP1 | 9434945
Steryl-Sulfatase | H2O + 3,3-diiodo-L-thyronine-4-O-sulfate <-> H+ + sulfate + 3,3-diiodo-L-thyronine | Golgi apparatus | 3.1.6.2 | STS or ENSMODG00000023294 | 11861502, 2765556, 3988241, 7263841, 8767510
Steryl-Sulfatase | H2O + 3,5-diiodo-L-thyronine-4-O-sulfate <-> H+ + sulfate + 3,5-diiodo-L-thyronine | Golgi apparatus | 3.1.6.2 | STS or ENSMODG00000023294 | 11861502, 2765556, 3988241, 7263841, 8767510
Steryl-Sulfatase | H2O + 3-monoiodo-L-thyronine-4-O-sulfate <-> H+ + sulfate + 3-monoiodo-L-thyronine | Golgi apparatus | 3.1.6.2 | STS or ENSMODG00000023294 | 11861502, 2765556, 3988241, 7263841, 8767510
Steryl-Sulfatase | H2O + 3,3-diiodo-L-thyronine-4-O-sulfate <-> 3,3-diiodo-L-thyronine + H+ + sulfate | endoplasmic reticulum | 3.1.6.2 | STS or ENSMODG00000023294 | 11861502, 2765556, 3988241, 7263841, 8767510
Steryl-Sulfatase | H2O + 3,5-diiodo-L-thyronine-4-O-sulfate <-> 3,5-diiodo-L-thyronine + H+ + sulfate | endoplasmic reticulum | 3.1.6.2 | STS or ENSMODG00000023294 | 11861502, 2765556, 3988241, 7263841, 8767510
Steryl-Sulfatase | H2O + 3-monoiodo-L-thyronine-4-O-sulfate <-> 3-monoiodo-L-thyronine + H+ + sulfate | endoplasmic reticulum | 3.1.6.2 | STS or ENSMODG00000023294 | 11861502, 2765556, 3988241, 7263841, 8767510
Glucuronosyltransferase | UDP-glucuronate + 3,5,3,5-Tetraiodothyroacetate -> H+ + UDP + 3,5,3,5-Tetraiodothyroacetate-Beta-D-Glucuronoside | endoplasmic reticulum | 2.4.1.17 | LOC100025642 | 3090812, 7364927, 8070342, 9633995
Glucuronosyltransferase | UDP-glucuronate + 3,3,5-Triiodothyroacetate -> H+ + UDP + 3,3,5-Triiodothyroacetate-Beta-D-Glucuronoside | endoplasmic reticulum | 2.4.1.17 | LOC100025642 | 2229315, 8070342, 9633995
Glucuronosyltransferase | UDP-glucuronate + 3,5,3-Triiodothyroacetate -> H+ + UDP + 3,5,3-Triiodothyroacetate-Beta-D-Glucuronoside | endoplasmic reticulum | 2.4.1.17 | LOC100025642 | 2229315, 8070342, 9633995
Glucuronosyltransferase | UDP-glucuronate + 3,5-Diiodothyroacetate -> H+ + UDP + 3,5-Diiodothyroacetate-Beta-D-Glucuronoside | endoplasmic reticulum | 2.4.1.17 | LOC100025642 | 2627761, 7410532, 8070342, 9633995
Glutathione Transferase | GSH + L-dopaquinone <-> 5-S-glutathionyl-L-dopa | peroxisome | 2.5.1.18 | LOC103105104 | 10903891
Glutathione Transferase | GSH + adrenochrome <-> 5-S-glutathionyl-adrenochrome hydroquinone | peroxisome | 2.5.1.18 | LOC103105104 | 9038184, 9164836
Glutathione Transferase | GSH + noradrenochrome <-> 5-S-glutathionyl-noradrenochrome hydroquinone | peroxisome | 2.5.1.18 | LOC103105104 | 9038184, 9164836
Glutathione Transferase | GSH + L-dopachrome <-> 5-S-glutathionyl-dopachrome hydroquinone | peroxisome | 2.5.1.18 | LOC103105104 | 10903891
Glutathione Transferase | GSH + dopaminochrome <-> 5-S-glutathionyl-aminochrome reduced | peroxisome | 2.5.1.18 | LOC103105104 | 10783391, 12042665, 12618591, 12720545, 14742434, 1885604, 2034681, 2345169, 7587384, 7789971, 8276420, 8307579, 8473333, 8617495, 8703034, 9278457, 9396740, 9417084, 9480897, 9503014
Peroxidase | H2O2 + dopamine -> 2 H2O + dopamine-O-quinone | lysosome | 1.11.1.7 | LOC100012330 | 9164836
Peroxidase | H2O2 + dopamine -> 2 H2O + dopamine-O-quinone | peroxisome | 1.11.1.7 | - | 9164836
Glutathione Transferase | GSH + dopamine-O-quinone <-> 5-S-glutathionyl-dopamine | peroxisome | 2.5.1.18 | LOC103105104 | 10903891, 9164836
Tyrosinase | O2 + hordenine -> H2O + N,N-dimethyldopaminequinone | Golgi apparatus | 1.14.18.1 | TYR | 10620346
Tyrosinase | O2 + hordenine -> H2O + N,N-dimethyldopaminequinone | lysosome | 1.14.18.1 | TYR | 10620346
Methionine Synthase | noradrenaline -> 5 H+ + noradrenochrome | endoplasmic reticulum | 2.1.1.13 | - | -
Acetylation of Tyrosine | acetyl-CoA + tyrosine -> CoA + H+ + N-Acetyl-Tyrosine | mitochondria | 2.3.1.1 | - | 7705801, 2507878, 11005799
Alternative Route for Formation of Succinylacetone, from Fumarylacetoacetate | fumarylacetoacetate + H+ + NADH -> NAD+ + Succinyl-Acetoacetate | cytosol | - | - | 270706, 8790725, 12052898, 16448836, 7246125, 8776026
Alternative Route for Formation of Succinylacetone, from Succinyl-Acetoacetate | H+ + Succinyl-Acetoacetate -> CO2 + Succinylacetone | cytosol | - | - | 270706, 8790725, 12052898, 16448836, 7246125, 8776026
Alternative Route for Formation of Succinylacetone, from Maleylacetoacetate | 4-maleylacetoacetate + H+ + NADH -> NAD+ + Succinyl-Acetoacetate | cytosol | - | - | 270706, 8790725, 12052898, 16448836, 7246125, 8776026
Formation of Vanilpyruvic Acid from Vanilalanine | 3-O-methyldopa + AKG <-> glutamate + Vanilpyruvic Acid | cytosol | 2.6.1.2 | LOC100019438 or GPT2 | -
Formation of Vanil-Lactate | H+ + NADH + Vanilpyruvic Acid <-> NAD+ + Vanil-Lactate | cytosol | - | - | -
Acetylation of 3-Methoxy-Tyrosine | acetyl-CoA + 3-O-methyldopa -> CoA + H+ + N-Acetylvanilalanine | mitochondria | - | - | -
3, 4-Dihydroxyphenylethanol:NADP+ Reductase | 3,4-dihydroxyphenylacetaldehyde + H+ + NADPH -> NADP+ + 3,4-Dihydroxyphenylethanol | cytosol | 1.1.1.2 | AKR1A1 | 10797558
Gamma-Glutamyltransferase | H2O + 5-S-glutathionyl-L-dopa <-> glutamate + 5-S-Cysteinylglycine Dopa | extracellular | 2.3.2.2 | GGT5 | 9195564
Cysteinylglycine Dipeptidase | H2O + 5-S-Cysteinylglycine Dopa -> glycine + 5-S-cysteinyldopa | extracellular | - | - | 9195564
HMR_4685 | H2O + NAD+ + phenylacetaldehyde -> 2 H+ + NADH + phenylacetate | mitochondria | 1.2.1.5, 1.2.1.39 | LOC100020100 or LOC100020131 or ALDH1A3 or ALDH3B1 | 15230339
HMR_4687 | 2 H+ + NADPH + phenylacetate <-> H2O + NADP+ + phenylacetaldehyde | mitochondria | 1.2.1.5 | LOC100020100 or LOC100020131 or ALDH1A3 or ALDH3B1 | 17379813, 18621017
HMR_6988 | 2 H+ + H2O2 + 2 iodide -> 2 H2O + iodine | cytosol | 1.11.1.8 | TPO | -
HMR_8543 | 3-iodo-L-tyrosine + iodine -> 3,5-diiodo-L-tyrosine + H+ + iodide | cytosol | 1.11.1.8 | TPO | -
HMR_8544 | iodine + tyrosine -> 3-iodo-L-tyrosine + H+ + iodide | cytosol | 1.11.1.8 | TPO | -
HMR_8533 | 2 2-carboxy-2,3-dihydro-5,6-dihydroxyindole + O2 -> 2 H2O + 2 L-dopachrome | cytosol | 1.14.18.1 | TYR | -
HMR_9733 | H+ + L-dopachrome -> CO2 + 5,6-dihydroxyindole | cytosol | - | - | -
HMR_9734 | O2 + 2 5,6-dihydroxyindole -> 2 H2O + 2 indole-5,6-quinone | cytosol | 1.14.18.1 | TYR | -
HMR_8540 | 5,6-dihydroxyindole-2-carboxylate + O2 + indole-5,6-quinone -> H2O + eumelanin | cytosol | - | - | -
RE3198 | H+ + L-dopachrome + NADH <-> 2-carboxy-2,3-dihydro-5,6-dihydroxyindole + NAD+ | cytosol | - | - | 11744399
L-Dopachrome Decarboxylation | H+ + L-dopachrome -> CO2 + dopaminochrome | cytosol | - | - | 23683503
2, 3-Dihydro-1H-Indole-5, 6-Dione Tautomerization | 2,3-Dihydro-1H-Indole-5,6-Dione <-> dopaminochrome | cytosol | - | - | -
Tyrosinase: 5, 6-Dihydroxyindole Oxygen Oxidoreductase | 2 dopaminochrome + O2 -> 2 H2O + 2 indole-5,6-quinone | cytosol | 1.14.18.1 | TYR | 24548101
Leukoaminochrome Autoxidation | leukoaminochrome + O2 -> H2O2 + 2,3-Dihydro-1H-Indole-5,6-Dione | cytosol | - | - | 22966478
Dt-Diaphorase: NADP Quinone Oxireductase | H+ + NADPH + 2,3-Dihydro-1H-Indole-5,6-Dione -> leukoaminochrome + NADP+ | cytosol | - | NQO1 | 22966478
Dt-Diaphorase: NAD Quinone Oxireductase | H+ + NADH + 2,3-Dihydro-1H-Indole-5,6-Dione -> leukoaminochrome + NAD+ | cytosol | - | NQO1 | 22966478

Genes: HMGCL, DDC, AOC1, LOC100011232, MAOB, ENSMODG00000021093, LOC107651099, LOC100020100, LOC100020131, ALDH1A3, ALDH3B1, AOX1, TPO, LOC103105375, ENSMODG00000003571, LOC100033268, ENSMODG00000040177, ENSMODG00000049113, DUOX1, DUOX2, ADHFE1, LOC100015858, LOC100015889, ENSMODG00000025138, TYR, TYRP1, STS, ENSMODG00000023294, LOC100025642, LOC103105104, LOC100012330, LOC100019438, GPT2, CHPF, CHSY1, CSGALNACT2, CSGALNACT1, AKR1A1, GGT5, NQO1

Subsystem: Tyrosine metabolism